Organism: Paraburkholderia phenazinium. Proteins placed by automatic annotation (unreviewed entries).

Other members. Genes: SAMN05444165_5072 (A0A1N6KX72)

Pathway: 3-chlorocatechol degradation (aromatic compound metabolism) in Paraburkholderia phenazinium.
